Reactions with no subsystem in Penicillium rubens (part 3 of 5)
Subsystem of Prubens (Penicillium-GEMs), a genome-scale metabolic model of Penicillium rubens. It holds 1016 reactions and 772 genes.

- holo-[carboxylase] + ATP + H2O + CO2 → ADP + a carboxylated-biotinylated [BCCP dimer] + phosphate in the CCO-CYTOSOL. biotin-carboxyl-carrier-protein:carbon-dioxide ligase (ADP-forming), encoded by PCH_Pc13g03920.
- acetyl-CoA + alpha-D-glucosamine 6-phosphate ⇌ N-acetyl-D-mannosamine 6-phosphate + coenzyme A in the CCO-CYTOSOL. acetyl-CoA:D-glucosamine-6-phosphate N-acetyltransferase, encoded by PCH_Pc22g23800.
- H2O + N-acetyl-D-mannosamine 6-phosphate → alpha-D-glucosamine 6-phosphate + acetate in the CCO-CYTOSOL. N-acetyl-D-glucosamine-6-phosphate amidohydrolase, encoded by N7525_005260.
- N-acetyl-alpha-D-glucosamine 1-phosphate ⇌ N-acetyl-D-mannosamine 6-phosphate in the CCO-CYTOSOL. N-acetyl-D-glucosamine 1-phosphate 1,6-phosphomutase, encoded by PCH_Pc12g16040.
- acetyl-CoA + 3-amino-4-hydroxybenzoate ⇌ 3-acetylamino-4-hydroxybenzoate + coenzyme A in the CCO-CYTOSOL. no name ENZRXN-21098, encoded by PCH_Pc20g04880.
- H+ + oleate + ethanol ⇌ H2O + ethyl oleate in the CCO-CYTOSOL. no name ENZRXN-20431, encoded by PCH_Pc13g15360 or PCH_Pc13g15690 or N7525_011568 or PCH_Pc18g02460 or PCH_Pc21g11170 or PCH_Pc21g13140 or PCH_Pc21g21540.
- cocaine + ethanol ⇌ methanol + cocaethylene in the CCO-CYTOSOL. no name ENZRXN-20433, encoded by PCH_Pc13g15360 or PCH_Pc13g15690 or N7525_011568 or PCH_Pc18g02460 or PCH_Pc21g11170 or PCH_Pc21g13140 or PCH_Pc21g21540.
- hydrogen peroxide + methanol → 2 H2O + formaldehyde in the CCO-CYTOSOL. no name RXN-14189, encoded by PCH_Pc16g11860 or catA or PCH_Pc22g21240.
- an [eIF5A-precursor]-lysine + spermidine ⇌ propane-1,3-diamine + H+ + an [eIF5A-precursor]-deoxyhypusine in the CCO-CYTOSOL. no name ENZRXN-22934, encoded by N7525_007975.
- D-glucosamine + ATP → ADP + alpha-D-glucosamine 6-phosphate in the CCO-CYTOSOL. ATP:D-glucosamine 6-phosphotransferase, encoded by N7525_005393 or N7525_005392.
- an L-1-phosphatidyl-inositol + cerebrin 2 → an inositol-phospho-alpha hydroxyphytoceramide in the CCO-CYTOSOL. IPC synthase, mannosyl diphosphorylinositol ceramide synthase, encoded by PCH_Pc12g15520.
- an inositol-phospho-alpha hydroxyphytoceramide + GDP-alpha-D-mannose → a mannosyl-inositol-phospho-alpha hydroxyphytoceramide + GDP + H+ in the CCO-CYTOSOL. no name ENZRXN3O-385, encoded by PCH_Pc20g11710.
- a [protein]-L-serine ⇌ a [protein]-D-serine in the CCO-CYTOSOL. no name _5.1.1.16-RXN, encoded by N7525_002462.
- coenzyme A + myristate + ATP → AMP + diphosphate + myristoyl-CoA in the CCO-PERI-BAC. long-chain-fatty-acid--CoA ligase 2, encoded by PCH_Pc20g10840.
- myristoyl-CoA + oxygen → 2-trans-tetradecenoyl-CoA + hydrogen peroxide in the CCO-PERI-BAC. peroxisomal fatty-acyl coenzyme A oxidase, encoded by PCH_Pc13g14410 or N7525_008633.
- diphosphate + H2O → phosphate + H+ in the CCO-PERI-BAC. no name INORGPYROPHOSPHAT-ENZRXN, encoded by ipp1.
- a phosphate monoester + H2O → phosphate + an alcohol in the CCO-PERI-BAC. no name ENZRXN0-7757, encoded by N7525_005582.
- S-adenosyl-L-methionine + a [protein]-L-beta-isoaspartate → S-adenosyl-L-homocysteine + a protein L-beta-isoaspartate alpha-methyl ester in the CCO-CYTOSOL. no name ENZRXN66-1180, encoded by PCH_Pc20g08550.
- UDP-N-acetyl-alpha-D-glucosamine + a dolichyl phosphate → N-acetyl-alpha-D-glucosaminyl-diphosphodolichol + UMP in the CCO-CYTOSOL. no name ENZRXN-7362, encoded by PCH_Pc15g00540.
- UDP-N-acetyl-alpha-D-glucosamine + N-acetyl-alpha-D-glucosaminyl-diphosphodolichol → UDP + N-acetyl-beta-D-glucosaminyl-(1rarr4)-N-acetyl-alpha-D-glucosaminyl-diphosphodolichol + H+ in the CCO-CYTOSOL. no name ENZRXN-7381, encoded by PCH_Pc22g03510.
- GDP-alpha-D-mannose + N-acetyl-beta-D-glucosaminyl-(1rarr4)-N-acetyl-alpha-D-glucosaminyl-diphosphodolichol → H+ + GDP + beta-D-Man-(1rarr4)-beta-D-GlcNAc-(1rarr4)-alpha-D-GlcNAc-diphosphodolichol in the CCO-CYTOSOL. no name ENZRXN-7422, encoded by N7525_006138.
- GDP-alpha-D-mannose + beta-D-Man-(1rarr4)-beta-D-GlcNAc-(1rarr4)-alpha-D-GlcNAc-diphosphodolichol → alpha-D-Man-(1rarr3)-beta-D-Man-(1rarr4)-beta-D-GlcNAc-(1rarr4)-alpha-D-GlcNAc-diphosphodolichol + H+ + GDP in the CCO-CYTOSOL. no name ENZRXN-13168, encoded by N7525_007262.
- alpha-D-Man-(1rarr3)-beta-D-Man-(1rarr4)-beta-D-GlcNAc-(1rarr4)-alpha-D-GlcNAc-diphosphodolichol + GDP-alpha-D-mannose → H+ + GDP + alpha-D-Man-(1rarr3)-[alpha-D-Man-(1rarr6)]-alpha-D-Man-(1rarr4)-beta-D-GlcNAc-(1rarr4)-alpha-D-GlcNAc-diphosphodolichol in the CCO-CYTOSOL. no name ENZRXN-7426, encoded by N7525_007262.
- 2 GDP-alpha-D-mannose + alpha-D-Man-(1rarr3)-[alpha-D-Man-(1rarr6)]-alpha-D-Man-(1rarr4)-beta-D-GlcNAc-(1rarr4)-alpha-D-GlcNAc-diphosphodolichol → 2 GDP + 2 H+ + alpha-D-Man-(1rarr2)-alpha-D-Man-(1rarr2)-alpha-D-Man-(1rarr3)-[alpha-D-Man-(1rarr6)]-beta-D-Man-(1rarr4)-beta-D-GlcNAc-(1rarr4)-alpha-D-GlcNAc-diphosphodolichol in the CCO-CYTOSOL. no name ENZRXN-13169, encoded by N7525_000220.
- H2O + UMP → uridine + phosphate in the CCO-CYTOSOL. no name ENZRXN0-7726, encoded by PCH_Pc22g00310 or N7525_006150.
- uridine + H2O → D-ribose + uracil in the CCO-CYTOSOL. uridine ribohydrolase, encoded by N7525_000764.
- ATP + D-ribose → ADP + D-ribose 5-phosphate in the CCO-CYTOSOL. ATP:D-ribose 5-phosphotransferase, encoded by PCH_Pc21g15560.
- H+ + uracil 5-carboxylate ⇌ CO2 + uracil in the CCO-CYTOSOL. no name URACIL-5-CARBOXYLATE-DECARBOXYLASE-RXN, encoded by N7525_007237.
- 4-hydroxyphenoxyacetate + coenzyme A + ATP → 4-hydroxyphenoxyacetyl-CoA + AMP + diphosphate in the CCO-PERI-BAC. 4-hydroxyphenoxyacetate:CoA ligase, encoded by PCH_Pc21g22010.
- H2O + isopenicillin N + 4-hydroxyphenoxyacetyl-CoA → coenzyme A + 4-hydroxyphenoxymethylpenicillin + L-2-aminoadipate in the CCO-PERI-BAC. acyl-CoA:6-APA acyltransferase, encoded by PCH_Pc21g21370.
- NAD+ + a 5,10-methylene-tetrahydrofolate → a 5,10-methenyltetrahydrofolate + NADH in the CCO-CYTOSOL. 5,10-methylenetetrahydrofolate:NAD+ oxidoreductase, encoded by N7525_002131.
- N1-(5-phospho-beta-D-ribosyl)glycinamide + H2O + a 5,10-methenyltetrahydrofolate → tetrahydropteroyl mono-L-glutamate + N2-formyl-N1-(5-phospho-beta-D-ribosyl)glycinamide in the CCO-CYTOSOL. 10-formyltetrahydrofolate:5apos-phosphoribosylglycinamide formyltransferase, encoded by N7525_004258.
- scytalone + NADP+ ⇌ H+ + 1,3,6,8-naphthalenetetrol + NADPH in the CCO-CYTOSOL. no name _1.1.1.252-RXN, encoded by arp2.
- alpha-D-mannose 1-phosphate ⇌ alpha-D-mannopyranose 6-phosphate in the CCO-CYTOSOL. D-mannose 6-phosphate 1,6-phosphomutase, encoded by sec53.
- alpha-D-mannopyranose 6-phosphate ⇌ beta-D-mannopyranose 6-phosphate in the CCO-CYTOSOL. no name ENZRXN-22046, encoded by N7525_000693.
- beta-D-fructofuranose 6-phosphate ⇌ alpha-D-mannopyranose 6-phosphate in the CCO-CYTOSOL. D-mannose-6-phosphate aldose-ketose-isomerase, encoded by pmi1.
- a phosphorylase a + 4 H2O → a phosphorylase b + phosphate in the CCO-CYTOSOL. no name PHOSPHORYLASE-PHOSPHATASE-RXN, encoded by N7525_000770.
- xylan + H2O → D-xylopyranose in the CCO-CYTOSOL. D-xylose xylohydrolase, encoded by PCH_Pc20g09380.
- NADPH + D-xylopyranose ⇌ xylitol + NADP+ in the CCO-CYTOSOL. xylitol:NADP+ oxidoreductase, encoded by N7525_006295.
- xylitol + NAD(P)+ ⇌ NAD(P)H + aldehydo-D-xylose + H+ in the CCO-CYTOSOL. no name ENZRXN-17602, encoded by PCH_Pc16g09600.
- a 5,6-dihydrouracil20 in tRNA + NAD(P)+ ⇌ NAD(P)H + H+ + a uracil20 in tRNA in the CCO-CYTOSOL. no name ENZRXN-19304, encoded by N7525_009155.
- NAD(P)+ + a 5,6-dihydrouracil47 in tRNA ⇌ NAD(P)H + a uracil47 in tRNA + H+ in the CCO-CYTOSOL. no name ENZRXN-19305, encoded by dus3.
- 3 oxygen + 2 H+ + 4,4-dimethyl-5alpha-cholest-7-en-3beta-ol + 3 NAD(P)H → 4 H2O + 3beta-hydroxy-4beta-methyl-5alpha-cholest-7-ene-4alpha-carboxylate + 3 NAD(P)+ in the CCO-CYTOSOL. no name RXN-13188, encoded by PCH_Pc13g05570 or PCH_Pc21g21280.
- 3beta-hydroxy-4beta-methyl-5alpha-cholest-7-ene-4alpha-carboxylate + NAD(P)+ ⇌ CO2 + NAD(P)H + 4alpha-methyl-5alpha-cholest-7-en-3-one in the CCO-CYTOSOL. no name ENZRXN66-6057, encoded by N7525_002419.
- NAD(P)+ + a sugar alcohol ⇌ H+ + an aldose + NAD(P)H in the CCO-CYTOSOL. no name ALDEHYDE-REDUCTASE-RXN, encoded by N7525_002088 or gcy1 or PCH_Pc16g06340 or N7525_008407.
- NAD(P)+ + a 3beta-hydroxy-4alpha-carboxysteroid ⇌ NAD(P)H + CO2 + a 3-oxosteroid in the CCO-CYTOSOL. no name RXN-13926, encoded by PCH_Pc18g05820.
- NADP+ + a 3beta-hydroxysteroid ⇌ a 3-oxosteroid + NADPH + H+ in the CCO-CYTOSOL. no name RXN-13686, encoded by N7525_005626.
- 2 oxygen + 2 nitric oxide + NAD(P)H → 2 nitrate + H+ + NAD(P)+ in the CCO-CYTOSOL. no name ENZRXN-802, encoded by fhpA or N7525_002968.
- NAD(P)+ + a 5,6-dihydrouracil16 in tRNA ⇌ H+ + a uracil16 in tRNA + NAD(P)H in the CCO-CYTOSOL. no name ENZRXN-19303, encoded by PCH_Pc21g22200.
- NAD(P)+ + a 1-alkanal ⇌ H+ + an alk-2-enal + NAD(P)H in the CCO-CYTOSOL. no name ENZRXN-18181, encoded by N7525_010285.
- a 1-alkanal + NADP+ ⇌ H+ + an alk-2-enal + NADPH in the CCO-CYTOSOL. no name RXN-14535, encoded by N7525_010285 or N7525_007471.
- NAD(P)+ + a 5,6-dihydrouracil17 in tRNA ⇌ NAD(P)H + a uracil17 in tRNA + H+ in the CCO-CYTOSOL. no name ENZRXN-19302, encoded by PCH_Pc21g22200.
- NADPH + L-aspartate-semialdehyde → NADP+ + L-homoserine in the CCO-CYTOSOL. L-homoserine:NADP+ oxidoreductase, encoded by N7525_003275.
- a cytosine in DNA + S-adenosyl-L-methionine → a 5-methylcytosine in DNA + S-adenosyl-L-homocysteine + H+ in the CCO-CYTOSOL. no name ENZRXN0-2081, encoded by N7525_009713.
- maleimide + H2O ⇌ H+ + maleamate in the CCO-CYTOSOL. no name _3.5.2.16-RXN, encoded by N7525_008229.
- phytate + H2O → D-myo-inositol (1,2,4,5,6)-pentakisphosphate + phosphate in the CCO-PERI-BAC. no name ENZRXN-11216, encoded by PCH_Pc16g07700.
- H2O + H+ + L(or D)-O-phosphoserine → serine + phosphate in the CCO-CYTOSOL. no name ENZRXN66-1226, encoded by PCH_Pc20g03210.
- H2O + 2-[2-O-(alpha-D-mannopyranosyl)-(1rarr2)-alpha-D-glucopyranosyl]-3-phospho-D-glycerate → phosphate + 2-[2-O-(alpha-D-mannopyranosyl)-(1rarr2)-alpha-D-glucopyranosyl]-D-glycerate in the CCO-CYTOSOL. no name ENZRXN-18562, encoded by N7525_006150.
- scopolin + H2O → D-glucopyranose + scopoletin in the CCO-CYTOSOL. no name ENZRXN-21425, encoded by PCH_Pc13g09130 or PCH_Pc16g13830.
- H2O + a peptide with an N-terminal L-methionine → L-methionine + H+ + a peptide in the CCO-CYTOSOL. no name ENZRXN0-3801, encoded by PCH_Pc14g00010 or PCH_Pc22g18010.
- an amino acid + a 5-L-glutamyl-[peptide] ⇌ a 5-L-glutamyl-amino acid + a peptide in the CCO-CYTOSOL. no name ENZRXN66-2528, encoded by N7525_007519.
- a [protein]-L-asparagine + dolichyl diphosphooligosaccharide ⇌ a dolichyl diphosphate + H+ + a [glycoprotein]-L-asparagine-[oligosaccharide] in the CCO-RGH-ER-LUM. no name RXN-16761, encoded by N7525_007004.
- IMP + H2O → inosine + phosphate in the CCO-CYTOSOL. no name ENZRXN0-6260, encoded by PCH_Pc12g13510.
- (R)-lactate + 2 an oxidized c-type cytochrome → pyruvate + 2 a reduced c-type cytochrome in the CCO-MIT-LUM. (R)-lactate:ferricytochrome-c 2-oxidoreductase, encoded by PCH_Pc21g11530.
- lipoamide-[enzyme] + pyruvate → CO2 mitochondrial + a [pyruvate dehydrogenase E2 protein] N6-S-acetyldihydrolipoyl-L-lysine in the CCO-MIT-LUM. pyruvate:[dihydrolipoyllysine-residue acetyltransferase]-lipoyllysine 2-oxidoreductase (decarboxylating, acceptor-acetylating), encoded by N7525_001979 or N7525_005159.
- NADH + NADP+ → NAD+ + NADPH in the CCO-MIT-LUM. NADPH:NAD+ oxidoreductase, encoded by N7525_008389 or PCH_Pc21g18800.
- a beta-D-mannosyl-[glycoprotein] + UDP-alpha-D-glucose → H+ + UMP + a 6-(D-glucose-1-phospho)-D-mannosyl-[glycoprotein] in the CCO-CYTOSOL. no name _2.7.8.19-RXN, encoded by N7525_000982.
- (3R,5S)-1-pyrroline-3-hydroxy-5-carboxylate + NADPH → trans-4-hydroxy-L-proline + NADP+ in the CCO-CYTOSOL. pyrroline-5-carboxylate reductase, encoded by N7525_010868.
- H2O + a 1,2-diacyl-sn-glycerol 3-diphosphate → a 1,2-diacyl-sn-glycerol 3-phosphate + H+ + phosphate in the CCO-PERI-BAC. no name ENZRXN-17522, encoded by PCH_Pc18g03180 or PCH_Pc20g15370.
- a uridine55 in tRNA → a pseudouridine55 in tRNA in the CCO-CYTOSOL. no name ENZRXN-19342, encoded by cbf5 or PCH_Pc21g07460.
- H2O + a (1rarr4)-beta-D-xylan → a (1-4)-beta-D-xylan oligosaccharide in the CCO-CYTOSOL. no name ENZRXN-18976, encoded by PCH_Pc20g07020 or N7525_006101.
- a uridine2791 in 21S rRNA + S-adenosyl-L-methionine → a 2'-O-methyluridine2791 in 21S rRNA + H+ + S-adenosyl-L-homocysteine in the CCO-CYTOSOL. no name RXN-11580, encoded by PCH_Pc21g11390.
- H2O + methyl-2-alpha-L-fucopyranosyl-beta-D-galactoside → L-fucopyranose + methyl-beta-D-galactoside in the CCO-CYTOSOL. no name _12-ALPHA-L-FUCOSIDASE-RXN, encoded by N7525_003263.
- H2O + digallate → H+ + 2 gallate in the CCO-CYTOSOL. no name ENZRXN-18972, encoded by PCH_Pc21g17360.
- IDP + ADP ⇌ AMP + ITP in the CCO-CYTOSOL. adenylate kinase, encoded by adk1.
- a protein with reduced sulfide groups ⇌ a protein with oxidized disulfide bonds in the CCO-PERI-BAC. no name DISULFOXRED-ENZRXN, encoded by N7525_010743 or N7525_009760.
- H2O + phytate → D-myo-inositol (1,2,4,5,6)-pentakisphosphate + phosphate in the CCO-CYTOSOL. no name ENZRXN-11216, encoded by PCH_Pc16g07700.
- 4-chlorophenylacetonitrile + 2 H2O ⇌ 4-chlorophenylacetate + ammonium in the CCO-CYTOSOL. no name _3.5.5.5-RXN, encoded by PCH_Pc12g13360.
- Fe+2 mit + protoporphyrin IX → 2 H+ + PROTOHEME_CCO-MIT-LUM no name in the CCO-MIT-LUM. no name ENZRXN0-7211, no gene assigned.
- PROTOHEME_CCO-MIT-LUM no name → heme o in the CCO-MIT-LUM. no name, no gene assigned.
- heme o → CPD-13734_CCO-MIT-LUM no name in the CCO-MIT-LUM. cytochrome oxidase assembly factor COX15, no gene assigned.
- H+ + oxygen + NADPH + cyclopentanone → NADP+ + 5-valerolactone + H2O in the CCO-CYTOSOL. no name CYCLOPENTANONE-MONOOXYGENASE-RXN, encoded by N7525_010628.
- a 2-methoxy-6-(all-trans-polyprenyl)phenol + oxygen → H2O + 6-methoxy-2-all-trans-octaprenyl-1,4-benzoquinone in the CCO-CYTOSOL. 2-octaprenyl-6-methoxyphenol hydroxylase, encoded by PCH_Pc22g02890.
- 6-methoxy-2-all-trans-octaprenyl-1,4-benzoquinone + S-adenosyl-L-methionine → S-adenosyl-L-homocysteine + 3-methyl-6-methoxy-2-octaprenyl-1,4-benzoquinone in the CCO-CYTOSOL. ubiquinone biosynthesis methyltransferase, encoded by N7525_001695.
- NADPH + 3-methyl-6-methoxy-2-octaprenyl-1,4-benzoquinone + oxygen → 3-demethylubiquinol-8 + H2O + NADP+ in the CCO-CYTOSOL. 2-octaprenyl-3-methyl-6-methoxy-1,4-benzoquinol hydroxylase, encoded by PCH_Pc20g05040.
- coenzyme A + ATP + pristanate → AMP + pristanoyl-CoA + diphosphate in the CCO-CYTOSOL. no name ENZRXN66-19600, encoded by N7525_009983 or PCH_Pc18g05710 or N7525_009728.
- citrate ⇌ Water mitochondrion + cis-aconitate in the CCO-MIT-LUM. no name ACONITATEDEHYDR-ENZRXN, encoded by PCH_Pc22g02000.
- Water mitochondrion + cis-aconitate ⇌ D-threo-isocitrate in the CCO-MIT-LUM. cis-aconitate hydratase, encoded by N7525_000209.
- NAD+ + D-threo-isocitrate → 2-oxoglutarate + NADH + CO2 mitochondrial in the CCO-MIT-LUM. no name ENZRXN66-2686, encoded by (PCH_Pc13g11380) and (N7525_000118).
- lipoamide-[enzyme] + 2-oxoglutarate → CO2 mitochondrial + a [2-oxoglutarate dehydrogenase E2 protein] N6-S-succinyldihydrolipoyl-L-lysine in the CCO-MIT-LUM. 2-oxoglutarate:[dihydrolipoyllysine-residue succinyltransferase]-lipoyllysine 2-oxidoreductase (decarboxylating, acceptor-succinylating), encoded by kgd1.
- coenzyme A + a [2-oxoglutarate dehydrogenase E2 protein] N6-S-succinyldihydrolipoyl-L-lysine → dihydrolipoamide-[enzyme] + succinyl-CoA in the CCO-MIT-LUM. succinyl-CoA:enzyme N6-(dihydrolipoyl)lysine S-succinyltransferase, encoded by PCH_Pc20g08570.
- dihydrolipoamide-[enzyme] + NAD+ → NADH + lipoamide-[enzyme] in the CCO-MIT-LUM. enzyme N6-(dihydrolipoyl)lysine:NAD+ oxidoreductase, encoded by N7525_008904.
- lipoamide-[enzyme] + 2-oxobutanoate → CO2 mitochondrial + S-propionyldihydrolipoamide-[enzyme] in the CCO-MIT-LUM. 2-oxobutanoate:[dihydrolipoyllysine-residue propionyltransferase]-lipoyllysine 2-oxidoreductase (decarboxylating, acceptor-propionylating), encoded by kgd1.
- S-propionyldihydrolipoamide-[enzyme] + coenzyme A → propanoyl-CoA + dihydrolipoamide-[enzyme] in the CCO-MIT-LUM. propionyl-CoA:enzyme N6-(dihydrolipoyl)lysine S-propionyltransferase, encoded by PCH_Pc20g08570.
- NAD+ + dihydrolipoamide-[enzyme] → lipoamide-[enzyme] + NADH in the CCO-MIT-LUM. dihydrolipoamide:NAD+ oxidoreductase, encoded by N7525_008904.
- (S)-3-methyl-2-oxopentanoate + lipoamide-[enzyme] → an [apo BCAA dehydrogenase E2 protein] N6-S-[2-methylbutanoyl]dihydrolipoyl-L-lysine + CO2 mitochondrial in the CCO-MIT-LUM. (S)-3-methyl-2-oxopentanoate:[dihydrolipoyllysine-residue (2-methylpropanoyl)transferase] lipoyllysine 2-oxidoreductase (decarboxylating, acceptor-2-methylpropanoylating), encoded by N7525_001458.
- coenzyme A + an [apo BCAA dehydrogenase E2 protein] N6-S-[2-methylbutanoyl]dihydrolipoyl-L-lysine → 2-methylbutanoyl-CoA + dihydrolipoamide-[enzyme] in the CCO-MIT-LUM. (S)-2-methylbutanoyl-CoA:enzyme N6-(dihydrolipoyl)lysine S-(2-methylbutanoyl)transferase, encoded by PCH_Pc22g05180.
- FAD + 2-methylbutanoyl-CoA → (E)-2-methylcrotonoyl-CoA + FADH2 in the CCO-MIT-LUM. (S)-2-methylbutanoyl-CoA:acceptor 2,3-oxidoreductase, encoded by N7525_010366.
- lipoamide-[enzyme] + 3-methyl-2-oxobutanoate → an [apo BCAA dehydrogenase E2 protein] N6-S-[2-methylpropanoyl]dihydrolipoyl-L-lysine + CO2 mitochondrial in the CCO-MIT-LUM. 3-methyl-2-oxobutanoate:[dihydrolipoyllysine-residue (2-methylpropanoyl)transferase] lipoyllysine 2-oxidoreductase (decarboxylating, acceptor-2-methylpropanoylating), encoded by N7525_001458.
- an [apo BCAA dehydrogenase E2 protein] N6-S-[2-methylpropanoyl]dihydrolipoyl-L-lysine + coenzyme A → dihydrolipoamide-[enzyme] + isobutanoyl-CoA in the CCO-MIT-LUM. 2-methylpropanoyl-CoA:enzyme N6-(dihydrolipoyl)lysine S-(2-methylpropanoyl)transferase, encoded by PCH_Pc22g05180.
- lipoamide-[enzyme] + 2-oxoadipate → CO2 mitochondrial + S-glutaryldihydrolipoamide-[enzyme] in the CCO-MIT-LUM. 2-oxoadipate:lipoamde 2-oxidoreductase(decarboxylating and acceptor-succinylating), encoded by kgd1.
- S-glutaryldihydrolipoamide-[enzyme] + coenzyme A → glutaryl-CoA + dihydrolipoamide-[enzyme] in the CCO-MIT-LUM. glutaryl-CoA:dihydrolipoamide S-succinyltransferase, encoded by PCH_Pc20g08570.
- glutaryl-CoA + FAD → FADH2 + CO2 mitochondrial + crotonyl-CoA in the CCO-MIT-LUM. glutaryl-CoA:(acceptor) 2,3-oxidoreductase (decarboxylating), encoded by PCH_Pc20g07920.
- crotonyl-CoA + FADH2 → FAD + butanoyl-CoA in the CCO-MIT-LUM. butanoyl-CoA:oxygen 2-oxidoreductase, encoded by N7525_010366.
- butanoyl-CoA + L-carnitine ⇌ coenzyme A + butyrylcarnitine in the CCO-MIT-LUM. carnitine O-acetyltransferase, encoded by N7525_009872.
- FAD + butanoyl-CoA → FADH2 + crotonyl-CoA in the CCO-MIT-LUM. acyl-CoA dehydrogenase, encoded by N7525_006642 or N7525_006634 or pex12.
- 4-methyl-2-oxopentanoate + lipoamide-[enzyme] → CO2 mitochondrial + a [apo BCAA dehydrogenase E2 protein] N6-S-[3-methylbutanoyl]dihydrolipoyl-L-lysine in the CCO-MIT-LUM. 4-methyl-2-oxopentanoate:[dihydrolipoyllysine-residue (2-methylpropanoyl)transferase] lipoyllysine 2-oxidoreductase (decarboxylating, acceptor-2-methylpropanoylating), encoded by N7525_001458.
- a [apo BCAA dehydrogenase E2 protein] N6-S-[3-methylbutanoyl]dihydrolipoyl-L-lysine + coenzyme A → isovaleryl-CoA + dihydrolipoamide-[enzyme] in the CCO-MIT-LUM. 3-methylbutanoyl-CoA:enzyme N6-(dihydrolipoyl)lysine S-(3-methylbutanoyl)transferase, encoded by PCH_Pc22g05180.
- propanoyl-CoA + L-carnitine ⇌ coenzyme A + an O-acyl-L-carnitine in the CCO-MIT-LUM. carnitine O-acetyltransferase, encoded by N7525_009872.
- coenzyme A + succinate + ATP ⇌ ADP + succinyl-CoA + phosphate in the CCO-MIT-LUM. succinyl CoA synthesis, encoded by (N7525_009401 or N7525_003499) and (N7525_001868).
- succinate + GTP + coenzyme A ⇌ GDP + phosphate + succinyl-CoA in the CCO-MIT-LUM. no name ENZRXN-14526, encoded by N7525_003499.
- diphosphate + Water mitochondrion → 2 phosphate in the CCO-MIT-LUM. diphosphate phosphohydrolase, encoded by ipp1.
- Water mitochondrion + trans-C20-2-enoyl-CoA ⇌ 3-hydroxyicosanoyl-CoA in the CCO-MIT-LUM. enoyl-CoA hydratase, encoded by echA.
- NAD+ + 3-hydroxyicosanoyl-CoA → NADH + 3-oxoicosanoyl-CoA in the CCO-MIT-LUM. 3-hydroxyacyl-CoA dehydrogenase, encoded by N7525_003482.
- coenzyme A + 3-oxoicosanoyl-CoA → stearoyl-CoA + acetyl-CoA in the CCO-MIT-LUM. 3-ketoacyl-CoA thiolase, encoded by kat1 or N7525_009982.
- FAD + stearoyl-CoA → FADH2 + trans-octadec-2-enoyl-CoA in the CCO-MIT-LUM. acyl-CoA dehydrogenase, encoded by N7525_006642 or N7525_006634 or pex12.
- trans-octadec-2-enoyl-CoA + Water mitochondrion ⇌ (S)-3-hydroxy-stearoyl-CoA in the CCO-MIT-LUM. enoyl-CoA hydratase, encoded by echA.
- NAD+ + (S)-3-hydroxy-stearoyl-CoA → 3-oxo-stearoyl-CoA + NADH in the CCO-MIT-LUM. 3-hydroxyacyl-CoA dehydrogenase, encoded by N7525_003482.
- coenzyme A + 3-oxo-stearoyl-CoA → palmitoyl-CoA + acetyl-CoA in the CCO-MIT-LUM. 3-ketoacyl-CoA thiolase, encoded by kat1 or N7525_009982.
- FAD + palmitoyl-CoA → FADH2 + trans-hexadec-2-enoyl-CoA in the CCO-MIT-LUM. acyl-CoA dehydrogenase, encoded by N7525_006642 or N7525_006634 or pex12.
- L-carnitine + stearoyl-CoA ⇌ stearoylcarnitine + coenzyme A in the CCO-MIT-LUM. carnitine O-acetyltransferase, encoded by N7525_009872.
- (S)-malate ⇌ fumarate + Water mitochondrion in the CCO-MIT-LUM. fumarate hydration, encoded by N7525_004010.
- FADH2 + fumarate → FAD + succinate in the CCO-MIT-LUM. succinate:(acceptor) oxidoreductase, encoded by osm1.
- glycine + a 5,10-methylene-tetrahydrofolate + Water mitochondrion ⇌ tetrahydropteroyl mono-L-glutamate + L-serine in the CCO-MIT-LUM. 5,10-methylenetetrahydrofolate:glycine hydroxymethyltransferase, encoded by N7525_001014 or N7525_003663 or PCH_Pc13g04990 or N7525_003660.
- ATP + tetrahydropteroyl mono-L-glutamate + formate → phosphate + ADP + an N10-formyl-tetrahydrofolate in the CCO-MIT-LUM. formate:tetrahydrofolate ligase (ADP-forming), encoded by PCH_Pc20g03600.
- an N10-formyl-tetrahydrofolate + ATP → ADP + an N5-methyl-tetrahydrofolate + phosphate in the CCO-MIT-LUM. 5-formyltetrahydrofolate cyclo-ligase, encoded by N7525_008587.
- an N10-formyl-tetrahydrofolate → a 5,10-methenyltetrahydrofolate + Water mitochondrion in the CCO-MIT-LUM. 5,10-methenyltetrahydrofolate 5-hydrolase (decyclizing), encoded by PCH_Pc20g03600.
- H+ [CCO-CYTOSOL] + phosphate [CCO-CYTOSOL] + ATP [CCO-MIT-LUM] + Water mitochondrion [CCO-MIT-LUM] + ADP [CCO-CYTOSOL] → ATP [CCO-CYTOSOL] + ADP [CCO-MIT-LUM] + H2O [CCO-CYTOSOL] + H+ [CCO-MIT-LUM] + phosphate [CCO-MIT-LUM]. ADP/ATP/phosphate mitochondrial shuttle, encoded by PCH_Pc18g02420.
- Water mitochondrion + cis-homoaconitate ⇌ (1R,2S)-homoisocitrate in the CCO-MIT-LUM. homoisocitrate hydro-lyase, encoded by PCH_Pc16g06870.
- Water mitochondrion + trans-dodec-2-enoyl-CoA ⇌ (S)-3-hydroxydodecanoyl-CoA in the CCO-MIT-LUM. enoyl-CoA hydratase, encoded by echA.
- NAD+ + (S)-3-hydroxydodecanoyl-CoA → 3-oxododecanoyl-CoA + NADH in the CCO-MIT-LUM. 3-hydroxyacyl-CoA dehydrogenase, encoded by N7525_003482.
- coenzyme A + 3-oxododecanoyl-CoA → acetyl-CoA + decanoyl-CoA in the CCO-MIT-LUM. 3-ketoacyl-CoA thiolase, encoded by kat1 or N7525_009982.
- L-carnitine + decanoyl-CoA ⇌ coenzyme A + decanoylcarnitine in the CCO-MIT-LUM. carnitine O-acetyltransferase, encoded by N7525_009872.
- FAD + decanoyl-CoA → trans-dec-2-enoyl-CoA + FADH2 in the CCO-MIT-LUM. acyl-CoA dehydrogenase, encoded by N7525_006642 or N7525_006634 or pex12.
- 3-methyl-2-oxobutanoate + a 5,10-methylene-tetrahydrofolate + Water mitochondrion → tetrahydropteroyl mono-L-glutamate + 2-dehydropantoate in the CCO-MIT-LUM. 5,10-methylenetetrahydrofolate:3-methyl-2-oxobutanoate hydroxymethyltransferase, encoded by PCH_Pc16g10000.
- tetrahydropteroyl mono-L-glutamate + a [glycine-cleavage complex H protein] N6-aminomethyldihydrolipoyl-L-lysine → a 5,10-methylene-tetrahydrofolate + NH3 mitochondrial + a [glycine-cleavage complex H protein] N6-dihydrolipoyl-L-lysine in the CCO-MIT-LUM. S-aminomethyldihydrolipoylprotein:(6S)-tetrahydrofolate aminomethyltransferase (ammonia-forming), encoded by PCH_Pc16g07470.
- a 5,10-methylene-tetrahydrofolate + NADP+ → NADPH + a 5,10-methenyltetrahydrofolate in the CCO-MIT-LUM. 5,10-methylenetetrahydrofolate:NADP+ oxidoreductase, encoded by PCH_Pc20g03600.
- NADPH + a 5,10-methylene-tetrahydrofolate → an N5-methyl-tetrahydrofolate + NADP+ in the CCO-MIT-LUM. 5-methyltetrahydrofolate:NADP+ oxidoreductase, encoded by N7525_009990.
- NADPH + dihydrofolate mitochondrion ⇌ tetrahydropteroyl mono-L-glutamate + NADP+ in the CCO-MIT-LUM. 5,6,7,8-tetrahydrofolate:NADP+ oxidoreductase, encoded by N7525_003786.
- trans-hex-2-enoyl-CoA + Water mitochondrion ⇌ (S)-3-hydroxyhexanoyl-CoA in the CCO-MIT-LUM. enoyl-CoA hydratase, encoded by echA.
- NAD+ + L-glutamate + Water mitochondrion → NH3 mitochondrial + NADH + 2-oxoglutarate in the CCO-MIT-LUM. L-glutamate:NAD+ oxidoreductase (deaminating), encoded by N7525_005409.
- Water mitochondrion + dimethylglycine + FAD → sarcosine + FADH2 + formaldehyde in the CCO-MIT-LUM. N,N-dimethylglycine oxidase, encoded by N7525_003723.
- an L-methionyl-[elongator tRNAmet] + an N10-formyl-tetrahydrofolate → tetrahydropteroyl mono-L-glutamate + an N-formyl-L-methionyl-[initiator tRNAmet] in the CCO-MIT-LUM. 10-formyltetrahydrofolate:L-methionyl-tRNA N-formyltransferase, encoded by PCH_Pc14g01950.
- H2O + a generic polynucleotide substrate → a 5'-phosphomononucleotide + a 5'-phosphooligonucleotide in the CCO-CYTOSOL. no name _3.1.30.1-RXN, encoded by N7525_001903.
- O-acetylcarnitine + coenzyme A → L-carnitine + acetyl-CoA in the CCO-CYTOSOL. no name ENZRXN66-1475, encoded by PCH_Pc13g13280 or N7525_009872.
- L-carnitine + lauroyl-CoA ⇌ coenzyme A + lauroylcarnitine in the CCO-CYTOSOL. carnitine O-acetyltransferase, encoded by PCH_Pc13g13280 or PCH_Pc13g13290.
- stearoyl-CoA + L-carnitine ⇌ coenzyme A + stearoylcarnitine in the CCO-CYTOSOL. carnitine O-acetyltransferase, encoded by PCH_Pc13g13280 or PCH_Pc13g13290.
- propanoyl-CoA + L-carnitine ⇌ an O-acyl-L-carnitine + coenzyme A in the CCO-CYTOSOL. carnitine O-acetyltransferase, encoded by PCH_Pc13g13280 or PCH_Pc13g13290.
- octanoyl-CoA + L-carnitine ⇌ L-octanoylcarnitine + coenzyme A in the CCO-CYTOSOL. no name CARNITINE-O-OCTANOYLTRANSFERASE-RXN, encoded by PCH_Pc13g13280 or PCH_Pc13g13290 or N7525_009872 or N7525_006128.
- decanoyl-CoA + L-carnitine ⇌ decanoylcarnitine + coenzyme A in the CCO-CYTOSOL. carnitine O-acetyltransferase, encoded by PCH_Pc13g13280 or PCH_Pc13g13290.
- 2 NADPH + an anthocyanidin with a 3-hydroxy group + H+ → a (2S,3R)-flavan-3-ol + 2 NADP+ in the CCO-CYTOSOL. no name ENZRXN-24814, encoded by N7525_003883.
- L-asparagine + ATP + transfer RNA → AMP + an L-asparaginyl-[tRNAasn] + diphosphate in the CCO-CYTOSOL. L-asparagine:tRNA(Asn) ligase (AMP-forming), encoded by PCH_Pc22g08870.
- NADPH + H+ + an oxidized hemoprotein ⇌ a reduced hemoprotein + NADP+ in the CCO-CYTOSOL. no name ENZRXN-22960, encoded by N7525_008867 or PCH_Pc21g20890.
- an [apo BCAA dehydrogenase E2 protein] N6-lipoyl-L-lysine + H+ + 3-methyl-2-oxobutanoate → an [apo BCAA dehydrogenase E2 protein] N6-S-[2-methylpropanoyl]dihydrolipoyl-L-lysine + CO2 in the CCO-CYTOSOL. no name ENZRXN-12522, encoded by (N7525_001458) and (PCH_Pc12g08790).
- icosanoyl-CoA + L-carnitine ⇌ icosanoylcarnitine + coenzyme A in the CCO-MIT-LUM. carnitine O-acetyltransferase, encoded by N7525_009872.
- NADPH + oxygen + D-erythro-sphinganine → NADP+ + phytosphingosine in the CCO-CYTOSOL. sphingosine hydroxylase/ syringomycin response protein 2, encoded by sur2.
- phytosphingosine + stearoyl-CoA → cerebrin 1 (comp. A) + coenzyme A in the CCO-CYTOSOL. ceramide synthase, encoded by N7525_004679.
- H2O + a (2'R)-2'-hydroxy-phytoceramide ⇌ a (2R)-2-hydroxy fatty acid + phytosphingosine in the CCO-CYTOSOL. no name ENZRXN3O-935, encoded by PCH_Pc21g15720 or PCH_Pc22g05630.
- phosphate + a purine ribonucleoside ⇌ a purine base + alpha-D-ribose-1-phosphate in the CCO-CYTOSOL. no name PNP-ENZRXN, encoded by PCH_Pc12g04650.
- a purine 2'-deoxyribonucleoside + phosphate ⇌ a purine base + 2-deoxy-alpha-D-ribose 1-phosphate in the CCO-CYTOSOL. no name RXN-14029, encoded by PCH_Pc12g04650.
- an anthocyanidin with a 3-hydroxy group + 2 NADPH + H+ → a (2S,3S)-flavan-3-ol + 2 NADP+ in the CCO-CYTOSOL. no name ENZRXN-24815, encoded by N7525_003883.
- a D-hexose + ATP ⇌ H+ + ADP + D-hexose 6-phosphate in the CCO-CYTOSOL. no name ENZRXN66-1549, encoded by N7525_005393.
- octanoyl-CoA + FAD → FADH2 + trans-oct-2-enoyl-CoA in the CCO-MIT-LUM. acyl-CoA dehydrogenase, encoded by N7525_006642 or N7525_006634 or pex12.
- H2O + a phosphate monoester → an alcohol + phosphate in the CCO-CYTOSOL. no name ENZRXN0-7757, encoded by N7525_005582.
- an organic hydroperoxide + an organic molecule ⇌ 2 an alcohol in the CCO-CYTOSOL. no name ENZRXN-18335, encoded by PCH_Pc03g00010 or PCH_Pc22g25910.
- dTTP + H2O ⇌ diphosphate + dTMP + H+ in the CCO-CYTOSOL. no name ENZRXN0-6211, encoded by N7525_008520.
- ATP + a [mitogen-activated protein kinase]-L-threonine ⇌ ADP + H+ + a [mitogen-activated protein kinase] L-threonine phosphate in the CCO-CYTOSOL. no name _2.7.12.2-RXN, encoded by PCH_Pc13g02340 or PCH_Pc16g13300 or PCH_Pc20g08070.
- ferulate + H+ ⇌ CO2 + 4-vinylguaiacol in the CCO-CYTOSOL. no name ENZRXNMETA-19614, encoded by N7525_005872.
- transfer RNA + ATP + L-aspartate → an L-aspartyl-[tRNAAsn] + AMP + diphosphate in the CCO-MIT-LUM. L-aspartate:tRNA(Asp) ligase (AMP-forming), encoded by N7525_003360.
- H2O + oxygen + L-saccharopine → (S)-2-amino-6-oxohexanoate + L-glutamate + hydrogen peroxide in the CCO-CYTOSOL. no name ENZRXN-18494, encoded by N7525_001596 or PCH_Pc13g01380 or PCH_Pc13g09740 or N7525_003118 or N7525_007564 or N7525_004055.
- H2O + a tRNA precursor → mature tRNA + a single-stranded oligoribonucleotide in the CCO-CYTOSOL. no name _3.1.26.11-RXN, encoded by PCH_Pc21g23030.
- carbamoyl phosphate + L-ornithine ⇌ L-citrulline + H+ + phosphate in the CCO-MIT-LUM. no name ENZRXN-841, encoded by PCH_Pc22g18390.
- H2O + a O-sialoglycoprotein → a peptide in the CCO-CYTOSOL. no name _3.4.24.57-RXN, encoded by kae1.
- a (3R)-3-hydroxybutanoyl-[acp] ⇌ a crotonyl-[acp] + H2O in the CCO-CYTOSOL. 3-hydroxypalmitoyl-[acyl-carrier-protein] dehydratase, encoded by N7525_000072 or PCH_Pc21g10870.
- thiosulfate + hydrogen cyanide → sulfite + 2 H+ + thiocyanate in the CCO-CYTOSOL. no name ENZRXN-13016, encoded by PCH_Pc21g13770.
- H2O + hexanoyl-CoA + isopenicillin N → coenzyme A + hexanoylpenicillin + L-2-aminoadipate in the CCO-PERI-BAC. acyl-CoA:6-APA acyltransferase, encoded by PCH_Pc21g21370.
- (S)-2-acetolactate → 3-hydroxy-3-methyl-2-oxobutanoate in the CCO-MIT-LUM. (S)-2-acetolactate methylmutase, encoded by N7525_002462 or N7525_002461.
- 3-hydroxy-3-methyl-2-oxobutanoate + NADPH → (2R)-2,3-dihydroxy-3-methylbutanoate + NADP+ in the CCO-MIT-LUM. (R)-2,3-dihydroxy-3-methylbutanoate:NADP+ oxidoreductase (isomerizing), encoded by N7525_002462 or N7525_002461.
- ATP + a 3-hydroxy-3-methylglutaryl-CoA reductase ⇌ ADP + a 3-hydroxy-3-methylglutaryl-CoA reductase-phosphate in the CCO-CYTOSOL. no name _2.7.1.109-RXN, encoded by N7525_008953.
- a [protein]-L-cysteine + (2E,6E)-farnesyl diphosphate ⇌ a [protein] S-farnesyl-L-cysteine + diphosphate in the CCO-CYTOSOL. no name ENZRXN-12493, encoded by (PCH_Pc22g12410) and (ramB).
- H2O + an L-Cysteine desulfurase with N-terminal prosequence → a peptide + an [L-cysteine desulfurase] in the CCO-CYTOSOL. no name ENZRXN-19297, encoded by PCH_Pc12g08060.
- H2O + a polypeptide → a peptide in the CCO-CYTOSOL. no name _3.4.24.56-RXN, encoded by PCH_Pc21g14590.
- an oxidized electron-transfer flavoprotein + H+ + a very-long-chain 2,3,4-saturated fatty acyl CoA ⇌ a reduced electron-transfer flavoprotein + a very-long-chain trans-2,3-dehydroacyl-CoA in the CCO-MIT-LUM. no name ENZRXN-20456, encoded by N7525_006478.
- a [protein]-N6-D-fructosyl-L-lysine + ATP ⇌ a [protein]-N6-(3-O-phospho-D-fructosyl)-L-lysine + H+ + ADP in the CCO-CYTOSOL. no name ENZRXN-18498, encoded by N7525_005166.
- 2 R'C(R)SH + oxygen → R'C(R)S-S(R)CR' + hydrogen peroxide in the CCO-CYTOSOL. no name ENZRXN-18741, encoded by N7525_009476.
- 4alpha-carboxy-4beta-methyl-5alpha-cholesta-8,24-dien-3beta-ol → CO2 + 4alpha-methyl-zymosterol in the CCO-CYTOSOL. C-4 sterol decarboxylase (ERG26), encoded by N7525_002419.
- episterol + oxygen + NADPH → ergosta-5,7,24(28)-trien-3beta-ol + 2 H2O + NADP+ in the CCO-CYTOSOL. C-5 sterol desaturase (ERG3), encoded by N7525_004854.
- NADPH + oxygen + ergosta-5,7,24(28)-trien-3beta-ol + H+ → ergosta-5,7,22,24(28)-tetraen-3-beta-ol + NADP+ + 2 H2O in the CCO-CYTOSOL. no name ENZRXN3O-233, encoded by PCH_Pc16g08330 or PCH_Pc22g07520.
- S-adenosyl-L-methionine + trans-aconitate → S-adenosyl-L-homocysteine + (E)-3-(methoxycarbonyl)pent-2-enedioate in the CCO-CYTOSOL. no name ENZRXN0-3461, encoded by N7525_010461.
- L-carnitine + myristoyl-CoA ⇌ coenzyme A + myristoylcarnitine in the CCO-MIT-LUM. carnitine O-acetyltransferase, encoded by N7525_009872.
- a plant arabinogalactan type I + H2O → a galactotetraose in the CCO-CYTOSOL. no name ENZRXN8J2-721, encoded by PCH_Pc13g03130.
- NAD+ + a secondary alcohol ⇌ NADH + H+ + a ketone in the CCO-CYTOSOL. no name ENZRXN-23445, encoded by N7525_001847 or PCH_Pc21g09020 or PCH_Pc21g22820.
- 4alpha-carboxy-5alpha-cholesta-8,24-dien-3beta-ol → zymosterol + CO2 in the CCO-CYTOSOL. C-4 sterol decarboxylase (ERG26), encoded by N7525_002419.
- an alpha-D-glucosyl-[glycogenin] → a + a glycogen in the CCO-CYTOSOL. 1,4-alpha-glucan branching enzyme, encoded by PCH_Pc21g10060.
- a glycogen + H2O → alpha-D-glucopyranose in the CCO-CYTOSOL. alpha-amylase, encoded by PCH_Pc21g10550.